16bestgem Scytosiphon promiscuus MALE: cholesterol biosynthesis (plants, early side-chain reductase)
Organism: Scytosiphon promiscuus
6 reactions and 10 genes.

reaction | equation | compartment | EC | gene rule | PMID
5alpha-cholest-7-en-3beta-ol, NADH:oxygen 5-oxidoreductase | lathosterol + 2 a ferrocytochrome b5 + dioxygen + 2 H+ => 7-dehydrocholesterol + 2 a ferricytochrome b5 + 2 H2O | cytosol | - | (S_promiscuus_M_contig10_1211_1) or (S_promiscuus_M_contig2_4810_1) | -
Cholesterol:NADP+ delta7-oxidoreductase | 7-dehydrocholesterol + NADPH + H+ => cholesterol + NADP+ | cytosol | - | (S_promiscuus_M_contig6_16077_1) or (S_promiscuus_M_contig8_18228_1) | -
C-4 methylsterol oxidase | cycloartanol + 6 a ferrocytochrome b5 + 3 dioxygen + 5 H+ => (3β,9β)-4α-demethyl-4α-carboxy-9,19-cyclolanost-3-ol + 6 a ferricytochrome b5 + 4 H2O | cytosol | - | S_promiscuus_M_contig28_8262_1 | -
RXN-20436 | 31-norcycloartanol => 4α,14α-dimethyl-cholesta-8-enol | cytosol | - | S_promiscuus_M_contig20_5717_1 | -
RXN-20438 | 4α,14α-dimethyl-cholesta-8-enol + 3 dioxygen + 3 a reduced [NADPH-hemoprotein reductase] => 4α-methyl-cholesta-8,14-dienol + formate + 4 H2O + 3 an oxidized [NADPH-hemoprotein reductase] + H+ | cytosol | - | (S_promiscuus_M_contig9_19111_1) or (S_promiscuus_M_contig21_6126_1) | -
RXN-20439 | H+ + 4α-methyl-cholesta-8,14-dienol + NADPH => 4α-methyl-5α-cholesta-8-en-3-ol + NADP+ | cytosol | - | (S_promiscuus_M_contig2_4766_1) or (S_promiscuus_M_contig48_14010_1) | -